Carbohydrate metabolism > fermentation > lactic acid fermentation > L-lactate dehydrogenase
Petunia axillaris, MapMan bin assignment (PLAZA 5.0)

Identifier: 3.11.2.1
Parent bin: Carbohydrate metabolism > fermentation > lactic acid fermentation

Genes assigned to this bin (2):
- Peaxi162Scf00002g01511
- Peaxi162Scf00102g01136
